Organism: Polytolypa hystricis UAMH7299. Proteins placed by automatic annotation (unreviewed entries).

Member: pyridoxal 5'-phosphate synthase (glutamine hydrolyzing) (EC 4.3.3.6). Genes: AJ80_08704 (A0A2B7WVD0)
  aldehydo-D-ribose 5-phosphate + D-glyceraldehyde 3-phosphate + L-glutamine = pyridoxal 5'-phosphate + L-glutamate + phosphate + 3 H2O + H(+) [RHEA:31507]

Pathway: pyridoxal 5'-phosphate biosynthesis (cofactor biosynthesis) in Polytolypa hystricis UAMH7299.
